# Zbtb24
Organism: Rattus norvegicus (translated from human by orthology)
Evidence: text mining, prediction, high-throughput screens or automatic expansion of pathway diagrams; not curated as such by hand
Identifier: Q3B725
Protein name: Zinc finger and BTB domain-containing protein 24

Text-mined or predicted regulation:
Transcription factors without a cited paper, each regulates transcription of Zbtb24: A6HTZ6 [ENCODE-proximal]; Ep300 [ENCODE-distal]; Hnf4a, Mitf, Tfap2c [PAZAR, DoRothEA confidence D]